Organism: Populus trichocarpa
Source: MapMan bin assignment (PLAZA 5.0)

Genes assigned to this bin (1):
- LOC7487719 (inositol phosphorylceramide glucuronosyltransferase 1)

MapMan bin: Lipid metabolism > sphingolipid biosynthesis > glycosylinositol phosphorylceramide (GIPC) biosynthesis > inositol phosphorylceramide glucuronosyltransferase (IPUT1)
Identifier: 5.4.14.2
Parent bin: Lipid metabolism > sphingolipid biosynthesis > glycosylinositol phosphorylceramide (GIPC) biosynthesis
